Nucleotide salvage pathway in Klebsiella michiganensis 10 5250
Subsystem of AGORA2 Klebsiella michiganensis 10 5250, a genome-scale metabolic model of Klebsiella michiganensis 10 5250, version 2.01. It holds 4 reactions and 4 genes.
Reactions are grouped by the subsystem they have in other AGORA2 strains.

- Adenine + 5-Phospho-alpha-D-ribose 1-diphosphate => AMP + Diphosphate in the cytoplasm. Adenine Phosphoribosyltransferase (EC 2.4.2.7, 2.4.2.8), encoded by Klebsiella_michiganensis_10_5250__.RAST.CDS.4762.
- Guanine + 5-Phospho-alpha-D-ribose 1-diphosphate => GMP + Diphosphate in the cytoplasm. Guanine Phosphoribosyltransferase (EC 2.4.2.22, 2.4.2.7, 2.4.2.8), encoded by Klebsiella_michiganensis_10_5250__.RAST.CDS.4343 or Klebsiella_michiganensis_10_5250__.RAST.CDS.4461.
- Hypoxanthine + 5-Phospho-alpha-D-ribose 1-diphosphate => IMP + Diphosphate in the cytoplasm. Hypoxanthine Phosphoribosyltransferase (Hypoxanthine) (EC 2.4.2.8), encoded by Klebsiella_michiganensis_10_5250__.RAST.CDS.4343.
- 5-Phospho-alpha-D-ribose 1-diphosphate + uracil => Diphosphate + UMP in the cytoplasm. uracil phosphoribosyltransferase (EC 2.4.2.9), encoded by Klebsiella_michiganensis_10_5250__.RAST.CDS.1964 and unknown gene.

Genes: Klebsiella_michiganensis_10_5250__.RAST.CDS.4762, Klebsiella_michiganensis_10_5250__.RAST.CDS.4343, Klebsiella_michiganensis_10_5250__.RAST.CDS.4461, Klebsiella_michiganensis_10_5250__.RAST.CDS.1964